Pathway: Terpenoid backbone biosynthesis - Serratia surfactantfaciens
KEGG pathway ssur00900
Organism: Serratia surfactantfaciens (Prokaryotes > Bacteria > Enterobacteria > Serratia)
Projected from a reference pathway through KEGG orthologs, so not all of it need apply to this organism.
Only part of this genome's gene assignments is listed here.
Class: Metabolism > Metabolism of terpenoids and polyketides

[Reactions]
- Acetyl-CoA <=> Acetoacetyl-CoA. 2 Acetyl-CoA <=> CoA + Acetoacetyl-CoA (R00238, EC 2.3.1.9). Catalysed by acetyl-CoA C-acetyltransferase: ATE40_018545, ATE40_023385.
- Isopentenyl diphosphate <=> Dimethylallyl diphosphate (R01123, EC 5.3.3.2). Catalysed by isopentenyl-diphosphate Delta-isomerase: ATE40_023445.
- D-Glyceraldehyde 3-phosphate + Pyruvate <=> 1-Deoxy-D-xylulose 5-phosphate. Pyruvate + D-Glyceraldehyde 3-phosphate <=> 1-Deoxy-D-xylulose 5-phosphate + CO2 (R05636, EC 2.2.1.7). Catalysed by 1-deoxy-D-xylulose-5-phosphate synthase: ATE40_001805.
- 2-Phospho-4-(cytidine 5'-diphospho)-2-C-methyl-D-erythritol => 2-C-Methyl-D-erythritol 2,4-cyclodiphosphate. 2-Phospho-4-(cytidine 5'-diphospho)-2-C-methyl-D-erythritol <=> 2-C-Methyl-D-erythritol 2,4-cyclodiphosphate + CMP (R05637, EC 4.6.1.12). Catalysed by 2-C-methyl-D-erythritol 2,4-cyclodiphosphate synthase: ATE40_000680.
- trans,trans-Farnesyl diphosphate => di-trans,poly-cis-Undecaprenyl diphosphate. trans,trans-Farnesyl diphosphate + 8 Isopentenyl diphosphate <=> di-trans,poly-cis-Undecaprenyl diphosphate + 8 Diphosphate (R06447, EC 2.5.1.31). Catalysed by undecaprenyl diphosphate synthase: ATE40_016190.

[Modules complete in this genome]
- C5 isoprenoid biosynthesis, non-mevalonate pathway (M00096)
